Methionine biosynthesis in Entomomonas asaccharolytica F2A

Genome GCF_016653615.1 (Gammaproteobacteria); 8 of 10 orthologous groups present.

- ThrA, Homoserine dehydrogenase (COG0460; EC 1.1.1.3): JHT90_RS11070 (WP_201090931.1, 434 aa)
- MetC, Cystathionine gamma-synthase (COG0626; EC 2.5.1.48): JHT90_RS05130 (WP_201094866.1, 403 aa)
- MET2, Homoserine O-acetyltransferase (COG2021; EC 2.3.1.31): JHT90_RS04920 (WP_201094803.1, 380 aa)
- MET17, O-acetylhomoserine sulfhydrylase (COG2873; EC 2.5.1.49): JHT90_RS10895 (WP_201090866.1, 424 aa)
- MetE, Methionine synthase II (cobalamin-independent) (COG0620; EC 2.1.1.14): JHT90_RS06915 (WP_201095492.1, 762 aa)
- MetH1, Methionine synthase I (cobalamin-dependent), methyltransferase domain (COG0646; EC 2.1.1.13): JHT90_RS08460 (WP_201090351.1, 1230 aa)
- MetH2, Methionine synthase I, cobalamin-binding domain (COG1410; EC 2.1.1.13): JHT90_RS08460 (WP_201090351.1, 1230 aa)
- MetK, S-adenosylmethionine synthetase (COG0192; EC 2.5.1.6): JHT90_RS02970 (WP_201093893.1, 397 aa)
Not found in this genome: MetA (COG1897), MetK2 (COG1812)
